Serratia ureilytica S24
=======================

Carbohydrate-active enzymes of this genome, by CAZy family (locus or protein name [GenBank protein]).
Taxonomy ID: 300181
Lineage: cellular organisms; Bacteria; Pseudomonadati; Pseudomonadota; Gammaproteobacteria; Enterobacterales; Yersiniaceae; Serratia
Glycoside Hydrolases (GH) in 42 proteins; GlycosylTransferases (GT) in 49 proteins; Carbohydrate Esterases (CE) in 3 proteins; Auxiliary Activitys (AA) in 2 proteins; Carbohydrate-Binding Modules (CBM) in 12 proteins

GH1
  KQJ82_20870 [QWU35216.1]
  KQJ82_12060 [QWU33600.1]
  KQJ82_10675 [QWU37859.1]
  KQJ82_08705 (AscB) [QWU37507.1]
GH2
  KQJ82_00090 [QWU35915.1]
GH3
  KQJ82_19840 [QWU35031.1]
  KQJ82_14890 (BglX) [QWU34117.1]
  KQJ82_17760 (NagZ) [QWU34654.1]
GH4
  KQJ82_06650 [QWU37130.1]
GH8
  KQJ82_08825 (BcsZ) [QWU37528.1]
GH13
  KQJ82_15000 (AmyA) [QWU34138.1]
  KQJ82_10495 (TreC) [QWU37824.1]
GH18
  KQJ82_22045 [QWU35436.1]
  KQJ82_08760 [QWU37515.1]
GH18+CBM12
  KQJ82_14055 [QWU33964.1]
GH18+CBM5
  KQJ82_01920 [QWU36245.1]
GH20
  KQJ82_14100 [QWU33973.1]
  KQJ82_10515 [QWU37828.1]
GH23
  KQJ82_18840 [QWU34850.1]
  KQJ82_04780 (MltC) [QWU36783.1]
  KQJ82_04945 [QWU36811.1]
  KQJ82_02830 (MltF) [QWU36418.1]
  KQJ82_11275 (SltY) [QWU38191.1]
GH23+CBM50+CBM50
  KQJ82_12400 (MltD) [QWU33654.1]
GH24
  KQJ82_19035 [QWU34881.1]
  KQJ82_12265 [QWU33634.1]
  KQJ82_04985 [QWU36819.1]
  KQJ82_23060 [QWU35627.1]
GH31
  KQJ82_02585 [QWU36370.1]
GH32
  KQJ82_18565 [QWU34801.1]
  KQJ82_04890 [QWU38142.1]
GH73
  KQJ82_23355 (FlgJ) [QWU35684.1]
GH77
  KQJ82_06860 (MalQ) [QWU37171.1]
GH102
  KQJ82_03605 (MltA) [QWU36562.1]
GH103
  KQJ82_01525 (MltB) [QWU36177.1]
  KQJ82_22175 [QWU38288.1]
GH186
  KQJ82_17475 (MdoG) [QWU34599.1]
GHnc
  KQJ82_23830 [QWU35773.1]
  KQJ82_17675 (MltG) [QWU34637.1]
GT1
  KQJ82_11430 [QWU38193.1]
GT2
  KQJ82_17480 (MdoH) [QWU34600.1]
  KQJ82_16065 [QWU34336.1]
  KQJ82_20370 [QWU35126.1]
  KQJ82_19265 (ArnC) [QWU34924.1]
  KQJ82_07820 [QWU37345.1]
  KQJ82_24520 [QWU35899.1]
  KQJ82_22805 [QWU35578.1]
  KQJ82_08815 (BcsA) [QWU37526.1]
  KQJ82_07780 [QWU37337.1]
  KQJ82_22815 [QWU35580.1]
  KQJ82_22795 [QWU35576.1]
  KQJ82_22790 [QWU35575.1]
  KQJ82_22470 [QWU38294.1]
GT4
  KQJ82_16000 [QWU34324.1]
  KQJ82_15980 [QWU34320.1]
  KQJ82_16080 [QWU34339.1]
  KQJ82_16005 [QWU34325.1]
  KQJ82_07770 [QWU37335.1]
  KQJ82_07805 [QWU37342.1]
  KQJ82_07800 [QWU37341.1]
  KQJ82_22810 [QWU35579.1]
GT4+GT4
  KQJ82_16085 [QWU34340.1]
GT5
  KQJ82_06940 (GlgA) [QWU37186.1]
GT9
  KQJ82_13755 (RfaQ) [QWU33912.1]
  KQJ82_07795 (RfaQ) [QWU37340.1]
  KQJ82_07765 (RfaC) [QWU37334.1]
  KQJ82_07810 [QWU37343.1]
  KQJ82_07785 [QWU37338.1]
  KQJ82_07760 (RfaF) [QWU37333.1]
GT19
  KQJ82_03430 (LpxB) [QWU36528.1]
GT20
  KQJ82_10750 (fragment) [QWU37872.1]
GT26
  KQJ82_08935 (RffM) [QWU37549.1]
GT28
  KQJ82_11690 (MurG) [QWU38047.1]
GT30
  KQJ82_07815 (WaaA) [QWU37344.1]
GT35
  KQJ82_06865 (MalP) [QWU37172.1]
  KQJ82_06935 (GlgP) [QWU37185.1]
GT51
  KQJ82_05415 (MtgA) [QWU36901.1]
  KQJ82_04500 (MrcB) [QWU36728.1]
  KQJ82_06745 (MrcA) [QWU37148.1]
  KQJ82_03530 (PbpC) [QWU36547.1]
GT56
  KQJ82_08925 [QWU37547.1]
GT83
  KQJ82_19280 (ArnT) [QWU34926.1]
GT119
  KQJ82_11685 (FtsW) [QWU38046.1]
  KQJ82_13910 (MrdB) [QWU33942.1]
GT120
  KQJ82_08930 (WzyE) [QWU37548.1]
GT121
  KQJ82_07775 [QWU37336.1]
  KQJ82_13760 [QWU33913.1]
GTnc
  KQJ82_20375 [QWU35127.1]
CE4
  KQJ82_13780 (PuuE) [QWU33917.1]
CE9
  KQJ82_14070 (NagA) [QWU33967.1]
CE11
  KQJ82_11720 (LpxC) [QWU38053.1]
AA10
  KQJ82_01930 [QWU36247.1]
AA10+CBM73
  KQJ82_13430 (GbpA) [QWU33851.1]
CBM34+GH13
  KQJ82_13080 (MalZ) [QWU33784.1]
CBM48+GH13
  KQJ82_06955 (GlgB) [QWU37189.1]
  KQJ82_06950 (GlgX) [QWU37188.1]
CBM50
  KQJ82_12005 (NlpD) [QWU33591.1]
  KQJ82_22270 (MepM) [QWU35477.1]
  KQJ82_22625 (LysM) [QWU35544.1]
  KQJ82_03995 [QWU36635.1]
CBM50+CBM50
  KQJ82_09955 (AmiB) [QWU37724.1]